Pantothenate and CoA biosynthesis - Clostridium baratii
KEGG pathway cbv00770
Organism: Clostridium baratii (Prokaryotes > Bacteria > Clostridia > Clostridium)
Projected from a reference pathway through KEGG orthologs, so not all of it need apply to this organism.
Class: Metabolism > Metabolism of cofactors and vitamins

Coenzyme A biosynthesis, pantothenate => CoA (module M00120, complete in this genome)
1. Pantothenate => D-4'-Phosphopantothenate. ATP + Pantothenate <=> ADP + D-4'-Phosphopantothenate (R03018, EC 2.7.1.33). Catalysed by type III pantothenate kinase: coaX (U729_1283).
2. D-4'-Phosphopantothenate => (R)-4'-Phosphopantothenoyl-L-cysteine. CTP + D-4'-Phosphopantothenate + L-Cysteine <=> CMP + Diphosphate + (R)-4'-Phosphopantothenoyl-L-cysteine (R04231, EC 6.3.2.5). Catalysed by phosphopantothenoylcysteine decarboxylase / phosphopantothenate---cysteine ligase: coaBC (U729_2847).
3. (R)-4'-Phosphopantothenoyl-L-cysteine => Pantetheine 4'-phosphate. (R)-4'-Phosphopantothenoyl-L-cysteine <=> Pantetheine 4'-phosphate + CO2 (R03269, EC 4.1.1.36). Catalysed by phosphopantothenoylcysteine decarboxylase / phosphopantothenate---cysteine ligase: coaBC.
4. Pantetheine 4'-phosphate <=> Dephospho-CoA. ATP + Pantetheine 4'-phosphate <=> Diphosphate + Dephospho-CoA (R03035, EC 2.7.7.3). Catalysed by pantetheine-phosphate adenylyltransferase: coaD (U729_2830).
5. Dephospho-CoA => CoA. ATP + Dephospho-CoA <=> ADP + CoA (R00130, EC 2.7.1.24). Catalysed by dephospho-CoA kinase: coaE (U729_1549), coaE (U729_1995).

Further reactions
* L-Valine <=> 3-Methyl-2-oxobutanoic acid. L-Valine + 2-Oxoglutarate <=> 3-Methyl-2-oxobutanoic acid + L-Glutamate (R01214, EC 2.6.1.42). Catalysed by branched-chain amino acid aminotransferase: ilvE (U729_2758).
* 3-Aminopropanal => beta-Alanine. 3-Aminopropanal + NAD+ + H2O <=> beta-Alanine + NADH + H+ (R00904, EC 1.2.1.3). Catalysed by aldehyde dehydrogenase (NAD+): U729_1455.
* CoA + Apo-[acyl-carrier protein] => Acyl-carrier protein + Adenosine 3',5'-bisphosphate. CoA + Apo-[acyl-carrier protein] <=> Adenosine 3',5'-bisphosphate + Acyl-carrier protein (R01625, EC 2.7.8.7). Catalysed by holo-[acyl-carrier protein] synthase: acpS (U729_792).
* Pyruvate => (S)-2-Acetolactate. (S)-2-Acetolactate + CO2 <=> 2 Pyruvate (R00226, EC 2.2.1.6). Catalysed by acetolactate synthase I/II/III large subunit: ilvB (U729_1419); acetolactate synthase I/III small subunit: ilvN (U729_1413).
* (S)-2-Acetolactate => (R)-2,3-Dihydroxy-3-methylbutanoate. (R)-2,3-Dihydroxy-3-methylbutanoate + NADP+ <=> (S)-2-Acetolactate + NADPH + H+ (R04439, EC 1.1.1.86). Catalysed by ketol-acid reductoisomerase: ilvC (U729_1420).
* (R)-2,3-Dihydroxy-3-methylbutanoate => 3-Methyl-2-oxobutanoic acid. (R)-2,3-Dihydroxy-3-methylbutanoate <=> 3-Methyl-2-oxobutanoic acid + H2O (R04441, EC 4.2.1.9). Catalysed by dihydroxy-acid dehydratase: ilvD (U729_1418).
* 5,6-Dihydrouracil <=> Uracil. 5,6-Dihydrouracil + NAD+ <=> Uracil + NADH + H+ (R00977, EC 1.3.1.1). Catalysed by dihydropyrimidine dehydrogenase (NAD+) subunit PreT: U729_2288; dihydropyrimidine dehydrogenase (NAD+) subunit PreA: U729_2289.
* 5,6-Dihydrouracil => 3-Ureidopropionate. 5,6-Dihydrouracil + H2O <=> 3-Ureidopropionate (R02269, EC 3.5.2.2). Catalysed by dihydropyrimidinase: hydA (U729_724).
* Pantetheine => Pantetheine 4'-phosphate. ATP + Pantetheine <=> ADP + Pantetheine 4'-phosphate (R02971, EC 2.7.1.33). Catalysed by type III pantothenate kinase: coaX.
* N-((R)-Pantothenoyl)-L-cysteine => (R)-4'-Phosphopantothenoyl-L-cysteine. ATP + N-((R)-Pantothenoyl)-L-cysteine <=> ADP + (R)-4'-Phosphopantothenoyl-L-cysteine (R04391, EC 2.7.1.33). Catalysed by type III pantothenate kinase: coaX.

Compounds on the reference map, across all species
CoA; Pyruvate; L-Aspartate; Adenosine 3',5'-bisphosphate; L-Cysteine; beta-Alanine; Uracil; 3-Methyl-2-oxobutanoic acid; L-Valine; Acyl-carrier protein; 5,6-Dihydrouracil; (R)-Pantoate; Spermine; Pantetheine; Pantothenate; Dephospho-CoA; 2-Dehydropantoate; (R)-4-Dehydropantoate; (R)-3,3-Dimethylmalate; Pantetheine 4'-phosphate; 3-Ureidopropionate; D-4'-Phosphopantothenate; Apo-[acyl-carrier protein]; N-((R)-Pantothenoyl)-L-cysteine; (R)-2,3-Dihydroxy-3-methylbutanoate; (R)-4'-Phosphopantothenoyl-L-cysteine; 3-Aminopropanal; Pantothenol; (S)-2-Acetolactate; (R)-4-Phosphopantoate

Modules complete in this genome
* Valine/isoleucine biosynthesis, pyruvate => valine / 2-oxobutanoate => isoleucine (M00019)
* Coenzyme A biosynthesis, pantothenate => CoA (M00120)

Related pathways
* Glycolysis / Gluconeogenesis; Pyrimidine metabolism; Alanine, aspartate and glutamate metabolism; Cysteine and methionine metabolism; Arginine and proline metabolism; beta-Alanine metabolism; Propanoate metabolism
